23S rRNA modification in Luteimicrobium xylanilyticum HY-24

Genome GCF_009429125.1 (Actinomycetota); 2 of 12 orthologous groups present.

- RlmN, 23S rRNA A2503 and tRNA A37 adenine C2-methylase RlmN (COG0820; EC 2.1.1.192): KDY119_RS06990 (WP_051136651.1, 376 aa)
  (1) adenosine(2503) in 23S rRNA + 2 reduced [2Fe-2S]-[ferredoxin] + 2 S-adenosyl-L-methionine = 2-methyladenosine(2503) in 23S rRNA + 5'-deoxyadenosine + L-methionine + 2 oxidized [2Fe-2S]-[ferredoxin] + S-adenosyl-L-homocysteine. (2) adenosine(37) in tRNA + 2 reduced [2Fe-2S]-[ferredoxin] + 2 S-adenosyl-L-methionine = 2-methyladenosine(37) in tRNA + 5'-deoxyadenosine + L-methionine + 2 oxidized [2Fe-2S]-[ferredoxin] + S-adenosyl-L-homocysteine
- RluA, 23S rRNA- or tRNA-specific pseudouridine synthase RluA (COG0564; EC 5.4.99.28;EC 5.4.99.29): KDY119_RS04280 (WP_036953222.1, 346 aa), KDY119_RS07510 (WP_036951305.1, 312 aa)
  uridine(32) in tRNA = pseudouridine(32) in tRNA; uridine(746) in 23S rRNA = pseudouridine(746) in 23S rRNA
Not found in this genome: RlmE (COG0293), RlmF (COG3129), RlmH (COG1576), RlmJ (COG2961), RlmK (COG1092), RlmL (COG0116), RlmM (COG2933), RlhA (COG0826), MrnC (COG1939), YhaM (COG3481)
